# Virion - Ebolavirus, Lyssavirus and Morbillivirus - Haliotis asinina (tropical abalone)
KEGG pathway hasi03265
Organism: Haliotis asinina (tropical abalone) (Eukaryotes > Animals > other Protostomes > Mollusks)
Derived from the reference map by orthology, which does not show that the pathway is active here.
Only part of this genome's gene assignments is listed here.
Class: Genetic Information Processing > Information processing in viruses

Genes
  137299018: tumor necrosis factor receptor superfamily member 16 [K02583]
  137274636: nicotinic acetylcholine receptor alpha-1 [K04803]
  137274778: nicotinic acetylcholine receptor alpha-1 [K04803]
  137291031: neural cell adhesion molecule [K06491]
  137271513: asialoglycoprotein receptor 1 [K10063]
